Lipoate biosynthesis in Herbaspirillum seropedicae SmR1

Genome GCF_000143225.1 (Betaproteobacteria); 2 of 3 orthologous groups present.

- LipA, Lipoate synthase (COG0320; EC 2.8.1.8): HSERO_RS23870 (WP_013236681.1, 330 aa)
  [[Fe-S] cluster scaffold protein carrying a second [4Fe-4S](2+) cluster] + N(6)-octanoyl-L-lysyl-[protein] + 2 oxidized [2Fe-2S]-[ferredoxin] + 2 S-adenosyl-L-methionine + 4 H(+) = [[Fe-S] cluster scaffold protein] + N(6)-[(R)-dihydrolipoyl]-L-lysyl-[protein] + 4 Fe(3+) + 2 hydrogen sulfide + 2 5'-deoxyadenosine + 2 L-methionine + 2 reduced [2Fe-2S]-[ferredoxin]
- LipB, Lipoate-protein ligase B (COG0321; EC 2.3.1.181): HSERO_RS23875 (WP_013236682.1, 230 aa)
  octanoyl-[ACP] + L-lysyl-[protein] = N(6)-octanoyl-L-lysyl-[protein] + holo-[ACP] + H(+)
Not found in this genome: LplA (COG0095)
